AMP biosynthesis via de novo pathway in Halpernia frigidisoli

Class: Purine metabolism. Proteins placed by automatic annotation (unreviewed entries).

Sub-pathway: AMP from IMP
Step 1 of 2: adenylosuccinate synthase (EC 6.3.4.4). Genes: purA (SAMN05443292_0105, A0A1I3CW54)
  IMP + L-aspartate + GTP = N(6)-(1,2-dicarboxyethyl)-AMP + GDP + phosphate + 2 H(+) [RHEA:15753]
Step 2 of 2: adenylosuccinate lyase (EC 4.3.2.2). Genes: SAMN05443292_0970 (A0A1I3EAT9)
  (2S)-2-[5-amino-1-(5-phospho-beta-D-ribosyl)imidazole-4-carboxamido]succinate = 5-amino-1-(5-phospho-beta-D-ribosyl)imidazole-4-carboxamide + fumarate [RHEA:23920]
  N(6)-(1,2-dicarboxyethyl)-AMP = fumarate + AMP [RHEA:16853]
